Molybdopterin biosynthesis in Sphingomonas parapaucimobilis NBRC 15100

Class: Cofactor biosynthesis. Proteins placed by automatic annotation (unreviewed entries).

Member: molybdopterin synthase (EC 2.8.1.12). Genes: moaE (SP5_067_00360, A0A0A1W8G9)
  2 [molybdopterin-synthase sulfur-carrier protein]-C-terminal-Gly-aminoethanethioate + cyclic pyranopterin phosphate + H2O = molybdopterin + 2 [molybdopterin-synthase sulfur-carrier protein]-C-terminal Gly-Gly + 2 H(+) [RHEA:26333]
Member: molybdopterin molybdotransferase (EC 2.10.1.1). Genes: moeA (SP5_007_00060, A0A0A1W2E5), moeA (SP5_069_00750, A0A0A1WA28)
  adenylyl-molybdopterin + molybdate = Mo-molybdopterin + AMP + H(+) [RHEA:35047]
Member: GTP 3',8-cyclase (EC 4.1.99.22). Genes: moaA (SP5_005_00830, A0A0A1W285), moaA (SP5_069_00810, A0A0A1W9L4)
  GTP + AH2 + S-adenosyl-L-methionine = (8S)-3',8-cyclo-7,8-dihydroguanosine 5'-triphosphate + 5'-deoxyadenosine + L-methionine + A + H(+) [RHEA:49576]
Member: cyclic pyranopterin monophosphate synthase (EC 4.6.1.17). Genes: moaC (SP5_007_00050, A0A0A1W3Y0)
  (8S)-3',8-cyclo-7,8-dihydroguanosine 5'-triphosphate = cyclic pyranopterin phosphate + diphosphate [RHEA:49580]
Other members. Genes: moaB (SP5_005_00080, A0A0A1W2Y8), moaB (SP5_069_00760, A0A0A1W9L1)
